One subsystem of EMBL GEMs Pseudomonas sabulinigri JCM 14963, a genome-scale metabolic model of Pseudomonas sabulinigri JCM 14963: 16 reactions and 9 genes.
The model file names no subsystems; reactions are grouped by the subsystem or pathway that their identifiers have in BiGG, VMH, KEGG or MetaCyc, so a group may be only a fragment of its pathway.

1. Lysine oxygenase, EC 1.13.12.2
   L-Lysine + O2 => CO2 + H+ + H2O + 5-Aminopentanamide  (cytosol)

2. APENTAMAH, EC 3.5.1.30
   H2O + 5-Aminopentanamide => 5-Aminopentanoate + Ammonia  (cytosol)

3. 5-aminopentanoate:2-oxoglutarate aminotransferase, EC 2.6.1.48
   2-Oxoglutarate + 5-Aminopentanoate <=> L-Glutamate + 5-Oxopentanoate  (cytosol)
   Genes: WP_092286384.1

4. 2 aminoadipate transaminase, EC 2.6.1.39
   L-Glutamate + 2 Oxoadipate <=> 2-Oxoglutarate + L 2 Aminoadipate  (cytosol)

5. Glutarate-semialdehyde:NAD+ oxidoreductase, EC 1.2.1.20
   H2O + NAD+ + 5-Oxopentanoate => 2 H+ + NADH + Glutarate  (cytosol)
   Genes: WP_036989629.1 or WP_092283057.1 or WP_092286386.1

6. Glutaryl-CoA synthetase, EC 6.2.1.6
   ATP + CoA + Glutarate => ADP + Phosphate + Glutaryl-CoA  (cytosol)
   Genes: WP_092283133.1

7. Glutaryl-CoA dehydrogenase (citosol), EC 1.3.99.7
   FAD + H+ + Glutaryl-CoA => Crotonoyl-CoA + CO2 + FADH2  (cytosol)
   Genes: WP_092286062.1

8. Lysine racemase, EC 5.1.1.9
   L-Lysine <=> D-Lysine  (cytosol)

9. D Lysinepyruvate aminotransferase
   Pyruvate + D-Lysine <=> D-Alanine + 6-Amino-2-oxohexanoate  (cytosol)

10. PPD2CSPp spontaneous cyclization reaction
   6-Amino-2-oxohexanoate <=> H2O + Delta1-Piperideine-2-carboxylate  (cytosol)

11. L PipecolateNADP 2 oxidoreductase, EC 1.5.1.21
   H+ + NADPH + Delta1-Piperideine-2-carboxylate => NADP+ + L-Pipecolate  (cytosol)

12. L Pipecolateoxygen 1 6 oxidoreductase, EC 1.5.3.7
   O2 + L-Pipecolate => H+ + Hydrogen peroxide + 2,3,4,5-Tetrahydropyridine-2-carboxylate  (cytosol)
   Genes: WP_092283092.1

13. AAPSAS, EC 1.2.1.31, 1.4.1.18
   H+ + H2O + 2,3,4,5-Tetrahydropyridine-2-carboxylate <=> L 2 Aminoadipate 6 semialdehyde  (cytosol)

14. L-aminoadipate-semialdehyde dehydrogenase (NADH), EC 1.2.1.31
   H2O + NAD+ + L 2 Aminoadipate 6 semialdehyde => 2 H+ + NADH + L 2 Aminoadipate  (cytosol)

15. 2 Oxoadipatelipoamde 2 oxidoreductase decarboxylating and acceptor succinylating, EC 1.2.4.2
   H+ + 2 Oxoadipate + Lipoamide => CO2 + S-Glutaryldihydrolipoamide  (cytosol)
   Genes: WP_092283130.1

16. Glutaryl CoAdihydrolipoamide S succinyltransferase, EC 2.3.1.61
   CoA + S-Glutaryldihydrolipoamide => Dihydrolipoamide + Glutaryl-CoA  (cytosol)
   Genes: WP_092283129.1

Genes: WP_092286384.1, WP_092283133.1, WP_092283129.1, WP_092286062.1, WP_092283092.1, WP_092283130.1, WP_036989629.1, WP_092283057.1, WP_092286386.1

Subsystem: Lysine metabolism